A KEGG organism pathway
Organism: Triticum aestivum (bread wheat) (Eukaryotes > Plants > Monocots > Grass family)
Genes are placed on KEGG's reference pathway by orthology. The organism may not use every step.

Interactions and regulation (reference wiring, genes placed by orthology)
- 123103523 [iscS]/123111738 [iscS]/123121291 [iscS] activates 123045816 [TST] group (123045816 [TST], 123053703 [TST], 123102260 [TST], 123110484 [TST], 123119443 [TST], 123132410 [TST], 123132412 [TST], 123136487 [TST], 123136488 [TST], 123143974 [TST], 123189577 [TST], 543057 [TST]).

Genes
- 123045816: thiosulfate sulfurtransferase-like isoform X1 [K01011; EC 2.8.1.1, 2.8.1.2]
- 123053703: thiosulfate sulfurtransferase-like isoform X1 [K01011; EC 2.8.1.1, 2.8.1.2]
- 123102260: thiosulfate/3-mercaptopyruvate sulfurtransferase 1 [K01011; EC 2.8.1.1, 2.8.1.2]
- 123110484: thiosulfate/3-mercaptopyruvate sulfurtransferase 2-like isoform X1 [K01011; EC 2.8.1.1, 2.8.1.2]
- 123119443: thiosulfate/3-mercaptopyruvate sulfurtransferase 2-like isoform X1 [K01011; EC 2.8.1.1, 2.8.1.2]
- 123132410: thiosulfate/3-mercaptopyruvate sulfurtransferase 2-like isoform X1 [K01011; EC 2.8.1.1, 2.8.1.2]
- 123132412: thiosulfate/3-mercaptopyruvate sulfurtransferase 1 [K01011; EC 2.8.1.1, 2.8.1.2]
- 123136487: thiosulfate/3-mercaptopyruvate sulfurtransferase 2-like isoform X1 [K01011; EC 2.8.1.1, 2.8.1.2]
- 123136488: thiosulfate/3-mercaptopyruvate sulfurtransferase 1 [K01011; EC 2.8.1.1, 2.8.1.2]
- 123143974: thiosulfate/3-mercaptopyruvate sulfurtransferase 1 [K01011; EC 2.8.1.1, 2.8.1.2]
- 123189577: uncharacterized protein LOC123189577 isoform X1 [K01011; EC 2.8.1.1, 2.8.1.2]
- 543057: thiosulfate/3-mercaptopyruvate sulfurtransferase 1 [K01011; EC 2.8.1.1, 2.8.1.2]
- 123053545: cyclic pyranopterin monophosphate synthase, mitochondrial-like [K03637; EC 4.6.1.17]
- 123103523: cysteine desulfurase [K04487; EC 2.8.1.7]
- 123111738: cysteine desulfurase [K04487; EC 2.8.1.7]
- 123121291: cysteine desulfurase [K04487; EC 2.8.1.7]
- 123124802: cytoplasmic tRNA 2-thiolation protein 1 [K14168; EC 2.7.7.-]
- 123137718: molybdopterin synthase sulfur carrier subunit-like [K21232]

Name of this pathway: Sulfur relay system - Triticum aestivum (bread wheat)
KEGG pathway taes04122
Class: Genetic Information Processing > Folding, sorting and degradation
